Chorismate biosynthesis in Faecalibacterium langellae

Class: Metabolic intermediate biosynthesis. Proteins placed by automatic annotation (unreviewed entries).

Sub-pathway: chorismate from D-erythrose 4-phosphate and phosphoenolpyruvate
Step 3 of 7: 3-dehydroquinate dehydratase (EC 4.2.1.10). Genes: aroQ (CGS46_04740, A0A2A6ZD22), aroD (CGS46_05135, A0A2A6ZDA1)
  3-dehydroquinate = 3-dehydroshikimate + H2O [RHEA:21096]
Step 4 of 7: shikimate dehydrogenase (NADP(+)) (EC 1.1.1.25). Genes: aroE (CGS46_06565, A0A2A6ZBL6)
  shikimate + NADP(+) = 3-dehydroshikimate + NADPH + H(+) [RHEA:17737]
Step 5 of 7: shikimate kinase (EC 2.7.1.71). Genes: aroK (CGS46_04745, A0A2A6ZD37)
  shikimate + ATP = 3-phosphoshikimate + ADP + H(+) [RHEA:13121]
Step 6 of 7: 3-phosphoshikimate 1-carboxyvinyltransferase (EC 2.5.1.19). Genes: aroA (CGS46_04730, A0A2A6ZD23)
  3-phosphoshikimate + phosphoenolpyruvate = 5-O-(1-carboxyvinyl)-3-phosphoshikimate + phosphate [RHEA:21256]
Step 7 of 7: chorismate synthase (EC 4.2.3.5). Genes: aroC (CGS46_04750, A0A2A6ZD87)
  5-O-(1-carboxyvinyl)-3-phosphoshikimate = chorismate + phosphate [RHEA:21020]
